Organism: Aegilops tauschii
Source: MapMan bin assignment (PLAZA 5.0)

Genes assigned to this bin (61):
AET0Gv20035500, AET1Gv20028400, AET1Gv20062200, AET1Gv20068100, AET1Gv20481600, AET1Gv20724100, AET1Gv20855800, AET1Gv20915700, AET2Gv20280100, AET2Gv20422500, AET2Gv20472900, AET2Gv20589100, AET2Gv20630100, AET2Gv20890600, AET2Gv21176100, AET3Gv20036900, AET3Gv20069400, AET3Gv20124300, AET3Gv20554000, AET3Gv20639000, AET3Gv20709900, AET3Gv21163600, AET3Gv21163700, AET3Gv21164600, AET3Gv21164800,
AET4Gv20144000, AET4Gv20591500, AET4Gv20730600, AET4Gv20871600, AET5Gv20370500, AET5Gv20584100, AET5Gv20721900, AET5Gv20750300, AET5Gv20803800, AET5Gv20864700, AET5Gv20864800, AET5Gv20931600, AET5Gv21161800, AET5Gv21218500, AET6Gv20661700, AET6Gv20864800, AET6Gv20969500, AET6Gv20969600, AET7Gv20030500, AET7Gv20067900, AET7Gv20205500, AET7Gv20329600, AET7Gv20332600, AET7Gv20570200, AET7Gv20570400,
AET7Gv20593800, AET7Gv20659600, AET7Gv20667300, AET7Gv20906500, AET7Gv21000000, AET7Gv21162200, AET7Gv21179800, AET7Gv21203900, AET7Gv21212500, AET7Gv21224200, AET7Gv21335600

MapMan bin: Solute transport > carrier-mediated transport > MOP superfamily > MATE family > metabolite transporter (DTX)
Identifier: 24.2.4.1.1
Parent bin: Solute transport > carrier-mediated transport > MOP superfamily > MATE family
